DUMP biosynthesis in Laetiporus sulphureus 93-53

Class: Pyrimidine metabolism. Proteins placed by automatic annotation (unreviewed entries).

Sub-pathway: dUMP from dCTP (dUTP route)
Step 2 of 2: dUTP diphosphatase (EC 3.6.1.23). Genes: LAESUDRAFT_801516 (A0A165B9P2), LAESUDRAFT_763687 (A0A165BSB7), LAESUDRAFT_663272 (A0A165BW94), LAESUDRAFT_786446 (A0A165D3P0), LAESUDRAFT_775470 (A0A165ECJ9), LAESUDRAFT_649384 (A0A165F3C8), LAESUDRAFT_769463 (A0A165F3J7), LAESUDRAFT_668926 (A0A165IC23)
  dUTP + H2O = dUMP + diphosphate + H(+) [RHEA:10248]
